Pathway: Sesquiterpenoid and triterpenoid biosynthesis - Amycolatopsis acidiphila
KEGG pathway aacd00909
Organism: Amycolatopsis acidiphila (Prokaryotes > Bacteria > Actinomycetota > Amycolatopsis)
The steps and any description are KEGG's general ones. This genome's genes are matched to them by orthology.
Class: Metabolism > Metabolism of terpenoids and polyketides

Reactions:
- Squalene <=> Diploptene (R07322, EC 5.4.99.17). Catalysed by squalene-hopene/tetraprenyl-beta-curcumene cyclase: shc (LWP59_21025).
- Squalene => Diplopterol. Squalene + H2O <=> Diplopterol (R07323, EC 4.2.1.129). Catalysed by squalene-hopene/tetraprenyl-beta-curcumene cyclase: shc.
- trans,trans-Farnesyl diphosphate => (1E,4S,5E,7R)-Germacra-1(10),5-dien-11-ol. trans,trans-Farnesyl diphosphate + H2O <=> (1E,4S,5E,7R)-Germacra-1(10),5-dien-11-ol + Diphosphate (R07647, EC 4.2.3.22). Catalysed by germacradienol/geosmin synthase: LWP59_11790.
- (1E,4S,5E,7R)-Germacra-1(10),5-dien-11-ol => Geosmin. (1E,4S,5E,7R)-Germacra-1(10),5-dien-11-ol + H2O <=> Geosmin + Acetone (R09487, EC 4.1.99.16). Catalysed by germacradienol/geosmin synthase: LWP59_11790.
- trans,trans-Farnesyl diphosphate => (-)-Germacrene D. trans,trans-Farnesyl diphosphate <=> (-)-Germacrene D + Diphosphate (R07648, EC 4.2.3.75). Catalysed by germacradienol/geosmin synthase: LWP59_11790.
